Amino acid metabolism > biosynthesis > glutamate family > glutamate-derived amino acids > proline > alternative pathway
Lotus japonicus, MapMan bin assignment (PLAZA 5.0)

Identifier: 4.1.1.1.4.2
Parent bin: Amino acid metabolism > biosynthesis > glutamate family > glutamate-derived amino acids > proline
Child terms with annotated genes: Amino acid metabolism > biosynthesis > glutamate family > glutamate-derived amino acids > proline > alternative pathway > ornithine aminotransferase (2)

Amino acid metabolism > biosynthesis > glutamate family > glutamate-derived amino acids > proline > alternative pathway > ornithine aminotransferase (2):
Lj4g0015055, Lj4g0011938
